# Two-component system - Luteimonas sp. JM171
KEGG pathway luj02020
Organism: Luteimonas sp. JM171 (Prokaryotes > Bacteria > other Gammaproteobacteria > Luteimonas)
The steps and any description are KEGG's general ones. This genome's genes are matched to them by orthology.
Only part of this genome's gene assignments is listed here.
Class: Environmental Information Processing > Signal transduction

[Interactions and regulation (reference wiring, genes placed by orthology)]
- Orthophosphate is linked to BGP89_00125 [phoR] (relation type not given).
- BGP89_02335 [desK] activates BGP89_02330 [desR] by phosphorylation.

[Genes]
- BGP89_00335: ubiquinol-cytochrome c reductase iron-sulfur subunit [K00411; EC 7.1.1.8]
- BGP89_08290: alkaline phosphatase [K01077; EC 3.1.3.1]
- BGP89_10115: sugar ABC transporter substrate-binding protein [K01991]
- BGP89_11020: phosphate ABC transporter substrate-binding protein PstS [K02040]
- BGP89_03965: cytochrome oxidase assembly protein [K02259; EC 1.17.99.9]
- BGP89_12255: flagellin [K02406]
- motC (BGP89_12415): (GenBank) flagellar motor protein [K02556]
- BGP89_02120: sigma-54-dependent Fis family transcriptional regulator [K02667]
- BGP89_11505: mononuclear molybdenum enzyme YedY [K07147; EC 1.8.-.-]
- BGP89_00125: phosphate regulon sensor histidine kinase PhoR [K07636; EC 2.7.13.3]
- sirA (BGP89_11545): two-component system, NarL family, invasion response regulator UvrY [K07689]
- BGP89_02330: DNA-binding response regulator [K07693]
- BGP89_02335: two-component sensor histidine kinase [K07778; EC 2.7.13.3]
- BGP89_11995: cation transporter [K07787]
- BGP89_02645: multidrug transporter subunit MdtC [K07788]
- BGP89_02650: acriflavine resistance protein B [K07789]
- BGP89_11985: hypothetical protein [K07796]
- BGP89_11990: efflux transporter periplasmic adaptor subunit [K07798]
- BGP89_02640: multidrug transporter subunit MdtA [K07799]
- BGP89_04610: sodium ABC transporter permease [K09696]
- BGP89_04605: ABC transporter ATP-binding protein [K09697; EC 7.2.2.4]
- BGP89_00040: transporter [K12340]
- BGP89_02295: hypothetical protein [K12340]
